L-alanine degradation via transaminase pathway in Aspergillus cristatus

Class: Amino-acid degradation. Proteins placed by automatic annotation (unreviewed entries).

Other members. Genes: SI65_07174 (A0A1E3B996)
